Organism: Eutrema salsugineum
Source: PlantRegMap
Method: promoter motif matches that lie in conserved elements or pass the FunTFBS conservation filter

Targets with a functional binding site (FunTFBS) (27):
Thhalv10002521m.g Thhalv10004956m.g Thhalv10008003m.g Thhalv10008641m.g Thhalv10008753m.g Thhalv10009577m.g Thhalv10010348m.g Thhalv10011333m.g Thhalv10014368m.g Thhalv10015159m.g Thhalv10016141m.g Thhalv10016511m.g Thhalv10016541m.g Thhalv10016719m.g Thhalv10016883m.g Thhalv10017868m.g Thhalv10017997m.g Thhalv10018590m.g Thhalv10020989m.g Thhalv10021058m.g Thhalv10021600m.g Thhalv10021627m.g Thhalv10022738m.g Thhalv10023519m.g Thhalv10027045m.g
Thhalv10028063m.g Thhalv10028260m.g

Targets with a motif in a conserved element (70):
Thhalv10000197m.g, Thhalv10000252m.g, Thhalv10000296m.g, Thhalv10001779m.g, Thhalv10002397m.g, Thhalv10002605m.g, Thhalv10003730m.g, Thhalv10004174m.g, Thhalv10005223m.g, Thhalv10006225m.g, Thhalv10006819m.g, Thhalv10006891m.g, Thhalv10006899m.g, Thhalv10007053m.g, Thhalv10007237m.g, Thhalv10007810m.g, Thhalv10008051m.g, Thhalv10008925m.g, Thhalv10009534m.g, Thhalv10009671m.g, Thhalv10010142m.g, Thhalv10011245m.g, Thhalv10011567m.g, Thhalv10012045m.g, Thhalv10012085m.g,
Thhalv10012308m.g, Thhalv10013125m.g, Thhalv10013201m.g, Thhalv10013462m.g, Thhalv10013670m.g, Thhalv10014242m.g, Thhalv10014328m.g, Thhalv10014409m.g, Thhalv10015137m.g, Thhalv10015207m.g, Thhalv10015555m.g, Thhalv10015675m.g, Thhalv10015715m.g, Thhalv10016214m.g, Thhalv10016302m.g, Thhalv10016736m.g, Thhalv10016939m.g, Thhalv10017680m.g, Thhalv10017720m.g, Thhalv10017808m.g, Thhalv10017810m.g, Thhalv10019956m.g, Thhalv10020422m.g, Thhalv10020436m.g, Thhalv10020674m.g,
Thhalv10020761m.g, Thhalv10020977m.g, Thhalv10021262m.g, Thhalv10021741m.g, Thhalv10021986m.g, Thhalv10022353m.g, Thhalv10022854m.g, Thhalv10024181m.g, Thhalv10024357m.g, Thhalv10024391m.g, Thhalv10024546m.g, Thhalv10024604m.g, Thhalv10024980m.g, Thhalv10025560m.g, Thhalv10026011m.g, Thhalv10026532m.g, Thhalv10027146m.g, Thhalv10027750m.g, Thhalv10027919m.g, Thhalv10028351m.g

Regulon: Thhalv10021126m.g targets
